Aminobenzoate degradation - Pseudomonas phenolilytica
KEGG pathway pphn00627
Organism: Pseudomonas phenolilytica (Prokaryotes > Bacteria > other Gammaproteobacteria > Pseudomonas)
Projected from a reference pathway through KEGG orthologs, so not all of it need apply to this organism.
Class: Metabolism > Xenobiotics biodegradation and metabolism

Reactions:
  Phenol => 4-Hydroxybenzoate. 4-Hydroxybenzoate <=> Phenol + CO2 (R01238, EC 4.1.1.61). Catalysed by flavin prenyltransferase: HU825_02415.
  Crotonoyl-CoA => (S)-3-Hydroxybutanoyl-CoA. (S)-3-Hydroxybutanoyl-CoA <=> Crotonoyl-CoA + H2O (R03026, EC 4.2.1.17). Catalysed by enoyl-CoA hydratase: HU825_13600, HU825_14675.
